A KEGG organism pathway
Organism: Shewanella vesiculosa (Prokaryotes > Bacteria > other Gammaproteobacteria > Shewanella)
Projected from a reference pathway through KEGG orthologs, so not all of it need apply to this organism.
Only part of this genome's gene assignments is listed here.

## Reactions
- L-Tyrosine => L-Tyrosyl-tRNA(Tyr). ATP + L-Tyrosine + tRNA(Tyr) <=> AMP + Diphosphate + L-Tyrosyl-tRNA(Tyr) (R02918, EC 6.1.1.1). Catalysed by tyrosyl-tRNA synthetase: KDH10_004080.
- L-Alanine => L-Alanyl-tRNA. ATP + L-Alanine + tRNA(Ala) <=> AMP + Diphosphate + L-Alanyl-tRNA (R03038, EC 6.1.1.7). Catalysed by alanyl-tRNA synthetase: alaS (KDH10_001913).
- L-Arginine => L-Arginyl-tRNA(Arg). ATP + L-Arginine + tRNA(Arg) <=> AMP + Diphosphate + L-Arginyl-tRNA(Arg) (R03646, EC 6.1.1.19). Catalysed by arginyl-tRNA synthetase: argS (KDH10_003390).
- L-Asparagine => L-Asparaginyl-tRNA(Asn). ATP + L-Asparagine + tRNA(Asn) <=> AMP + Diphosphate + L-Asparaginyl-tRNA(Asn) (R03648, EC 6.1.1.22). Catalysed by asparaginyl-tRNA synthetase: asnS (KDH10_001137).
- L-Glutamine => Glutaminyl-tRNA. ATP + L-Glutamine + tRNA(Gln) <=> AMP + Diphosphate + Glutaminyl-tRNA (R03652, EC 6.1.1.18). Catalysed by glutaminyl-tRNA synthetase: glnS (KDH10_000351).
- Glycine => Glycyl-tRNA(Gly). ATP + Glycine + tRNA(Gly) <=> AMP + Diphosphate + Glycyl-tRNA(Gly) (R03654, EC 6.1.1.14). Catalysed by glycyl-tRNA synthetase alpha chain: glyQ (KDH10_003044); glycyl-tRNA synthetase beta chain: glyS (KDH10_003045).
- L-Histidine => L-Histidyl-tRNA(His). ATP + L-Histidine + tRNA(His) <=> AMP + Diphosphate + L-Histidyl-tRNA(His) (R03655, EC 6.1.1.21). Catalysed by histidyl-tRNA synthetase: hisS (KDH10_001803).
- L-Isoleucine => L-Isoleucyl-tRNA(Ile). ATP + L-Isoleucine + tRNA(Ile) <=> AMP + Diphosphate + L-Isoleucyl-tRNA(Ile) (R03656, EC 6.1.1.5). Catalysed by isoleucyl-tRNA synthetase: ileS (KDH10_000026).
- L-Leucine => L-Leucyl-tRNA. ATP + L-Leucine + tRNA(Leu) <=> AMP + Diphosphate + L-Leucyl-tRNA (R03657, EC 6.1.1.4). Catalysed by leucyl-tRNA synthetase: leuS (KDH10_003913).
- L-Lysine => L-Lysyl-tRNA. ATP + L-Lysine + tRNA(Lys) <=> AMP + Diphosphate + L-Lysyl-tRNA (R03658, EC 6.1.1.6). Catalysed by lysyl-tRNA synthetase, class II: lysS (KDH10_002442).
- L-Methionine => L-Methionyl-tRNA. ATP + L-Methionine + tRNA(Met) <=> AMP + Diphosphate + L-Methionyl-tRNA (R03659, EC 6.1.1.10). Catalysed by methionyl-tRNA synthetase: metG (KDH10_000692).
- L-Methionyl-tRNA + 10-Formyltetrahydrofolate <=> Tetrahydrofolate + N-Formylmethionyl-tRNA (R03940, EC 2.1.2.9). Catalysed by methionyl-tRNA formyltransferase: fmt (KDH10_003028).
- L-Phenylalanine => L-Phenylalanyl-tRNA(Phe). ATP + L-Phenylalanine + tRNA(Phe) <=> AMP + Diphosphate + L-Phenylalanyl-tRNA(Phe) (R03660, EC 6.1.1.20). Catalysed by phenylalanyl-tRNA synthetase alpha chain: pheS (KDH10_001246); phenylalanyl-tRNA synthetase beta chain: pheT (KDH10_001245).
- L-Proline => L-Prolyl-tRNA(Pro). ATP + L-Proline + tRNA(Pro) <=> AMP + Diphosphate + L-Prolyl-tRNA(Pro) (R03661, EC 6.1.1.15). Catalysed by prolyl-tRNA synthetase: KDH10_000172.
- L-Serine => L-Seryl-tRNA(Ser). ATP + L-Serine + tRNA(Ser) <=> AMP + Diphosphate + L-Seryl-tRNA(Ser) (R03662, EC 6.1.1.11). Catalysed by seryl-tRNA synthetase: serS (KDH10_000774).
- L-Threonine => L-Threonyl-tRNA(Thr). ATP + L-Threonine + tRNA(Thr) <=> AMP + Diphosphate + L-Threonyl-tRNA(Thr) (R03663, EC 6.1.1.3). Catalysed by threonyl-tRNA synthetase: thrS (KDH10_000990).
- L-Tryptophan => L-Tryptophanyl-tRNA(Trp). ATP + L-Tryptophan + tRNA(Trp) <=> AMP + Diphosphate + L-Tryptophanyl-tRNA(Trp) (R03664, EC 6.1.1.2). Catalysed by tryptophanyl-tRNA synthetase: trpS (KDH10_002644).
- L-Valine => L-Valyl-tRNA(Val). ATP + L-Valine + tRNA(Val) <=> AMP + Diphosphate + L-Valyl-tRNA(Val) (R03665, EC 6.1.1.9). Catalysed by valyl-tRNA synthetase: KDH10_002101.
- L-Glutamate => L-Glutamyl-tRNA(Glu). tRNA(Glu) + L-Glutamate + ATP <=> L-Glutamyl-tRNA(Glu) + Diphosphate + AMP (R05578, EC 6.1.1.17). Catalysed by glutamyl-tRNA synthetase: gltX (KDH10_000212).
- L-Serine => L-Seryl-tRNA(Sec). ATP + L-Serine + tRNA(Sec) <=> AMP + Diphosphate + L-Seryl-tRNA(Sec) (R08218, EC 6.1.1.11). Catalysed by seryl-tRNA synthetase: serS.

## Other genes on the map
- KDH10_001140: tRNA-Asn [K14220]
- KDH10_001143: tRNA-Asn [K14220]
- KDH10_003355: tRNA-Ile [K14227]
- KDH10_000848: tRNA-Tyr [K14236]

Name of this pathway: Aminoacyl-tRNA biosynthesis - Shewanella vesiculosa
KEGG pathway svm00970
Class: Genetic Information Processing > Translation
